A KEGG organism pathway
Organism: Vulpes vulpes (red fox) (Eukaryotes > Animals > Mammals > Carnivora)
Genes are placed on KEGG's reference pathway by orthology. The organism may not use every step.

[Interactions and regulation (reference wiring, genes placed by orthology)]
* The complex of IGF1R + INS activates IRS1/IRS2/IRS4.
* The complex of IGF1R + INS indirectly activates HRAS group (HRAS, KRAS, NRAS, MRAS, RRAS, RRAS2).
* IRS1/IRS2/IRS4 activates PIK3CD group (PIK3CD, PIK3CA, PIK3CB, PIK3R2, PIK3R3, PIK3R1).
* PIK3CD group activates Phosphatidylinositol-3,4,5-trisphosphate by phosphorylation.
* Phosphatidylinositol-3,4,5-trisphosphate activates PDPK1.
* PDPK1 activates AKT3/AKT2/AKT1 by phosphorylation.
* AKT3/AKT2/AKT1 inhibits the complex of TSC2 + TSC1 by phosphorylation.
* The complex of TSC2 + TSC1 inhibits RHEB.
* RHEB activates the complex of RPTOR + DEPTOR + MTOR + AKT1S1 + MLST8.
* The complex of RPTOR + DEPTOR + MTOR + AKT1S1 + MLST8 activates IGBP1 and RPS6KB1/RPS6KB2.
* The complex of RPTOR + DEPTOR + MTOR + AKT1S1 + MLST8 inhibits ULK1/ULK2 and ATG13 by phosphorylation.
* RPS6KB1/RPS6KB2 indirectly inhibits IRS1/IRS2/IRS4.
* IGBP1 activates PPP2CB/PPP2CA.
* PPP2CB/PPP2CA inhibits ULK1/ULK2 by dephosphorylation.
* ULK1/ULK2 activates ATG2A/ATG2B, RB1CC1, ATG13, BECN1/BECN2, AMBRA1 and SMCR8 by phosphorylation.
* ULK1/ULK2 activates ATG14.
* ULK1/ULK2 binds ATG101.
* ATG13 activates ATG9B/ATG9A, ATG14 and VMP1.
* ATG13 binds RB1CC1 and ATG101.
* RB1CC1 activates ATG16L1/ATG16L2.
* VMP1 activates BECN1/BECN2.
* BECN1/BECN2 activates NRBF2 and PIK3C3.
* NRBF2 activates PIK3C3.
* PIK3C3 activates 1-Phosphatidyl-D-myo-inositol by phosphorylation.
* ATG14 activates NRBF2.
* ATG14 binds BECN1/BECN2.
* ATG2A/ATG2B binds WIPI1 group (WIPI1, WIPI2, WDR45, WDR45B).
* WIPI1 group activates ATG16L1/ATG16L2.
* AMBRA1 activates BECN1/BECN2 by phosphorylation.
* AMBRA1 activates TRAF6.
* TRAF6 activates ULK1/ULK2 by ubiquitination.
* HRAS group indirectly activates PDPK1.
* HRAS group activates RAF1.
* RAF1 activates MAP2K2 by phosphorylation.
* MAP2K2 activates MAPK1/MAPK3 by phosphorylation.
* MAPK1/MAPK3 activates the complex of TSC2 + TSC1 by phosphorylation.
* PTEN inhibits Phosphatidylinositol-3,4,5-trisphosphate by dephosphorylation.
* DEPTOR inhibits MTOR.
* The complex of TBK1 + TANK activates SMCR8 by phosphorylation.
* The complex of C9orf72 + WDR41 + SMCR8 activates RAB8A/RAB39B.
* RAB8A/RAB39B binds GDP.
* RAB8A/RAB39B binds GTP.
* RAB8A/RAB39B activates SQSTM1.
* RAB1A activates C9orf72.
* C9orf72 binds ULK1/ULK2, ATG13 and RB1CC1.
* HIF1A indirectly activates DDIT4 and BNIP3.
* BNIP3 inhibits RHEB and the complex of BCL2 + BCL2L1.
* The complex of BCL2 + BCL2L1 inhibits BECN1/BECN2.
* DDIT4 activates the complex of TSC2 + TSC1.
* PRKCD activates MAPK9/MAPK8/MAPK10.
* MAPK9/MAPK8/MAPK10 inhibits the complex of BCL2 + BCL2L1 by phosphorylation.
* The complex of RRAGB/RRAGA + RRAGD/RRAGC activates the complex of RPTOR + DEPTOR + MTOR + AKT1S1 + MLST8.
* MLST8 binds MTOR.
* STK11 activates PRKAA2/PRKAA1 by phosphorylation.
* PRKAA2/PRKAA1 activates the complex of TSC2 + TSC1 by phosphorylation.
* PRKAA2/PRKAA1 inhibits RPTOR by phosphorylation.
* RPTOR binds MTOR.
* CAMKK2 activates PRKAA2/PRKAA1 by phosphorylation.
* MAP3K7 activates PRKAA2/PRKAA1 by phosphorylation.
* PRKACA/PRKACB inhibits PRKAA2/PRKAA1, ULK1/ULK2, ATG13 and GABARAPL2 group (GABARAPL2, GABARAPL1, GABARAP, MAP1LC3C, MAP1LC3B, MAP1LC3A) by phosphorylation.
* PRKACA/PRKACB activates AKT1S1 by phosphorylation.
* AKT1S1 inhibits MTOR and RPTOR.
* ITPR1 inhibits BECN1/BECN2.
* TP53INP2 activates VMP1 and GABARAPL2 group.
* STX17 activates ATG14.
* SUPT20H activates ATG9B/ATG9A.
* SH3GLB1 activates UVRAG and ATG9B/ATG9A.
* UVRAG indirectly inhibits ATG14.
* UVRAG activates RUBCN and BECN1/BECN2.
* RUBCN indirectly inhibits PIK3C3.
* ERN1 indirectly activates MAPK9/MAPK8/MAPK10.
* EIF2AK3 phosphorylates EIF2S1.
* EIF2AK4 phosphorylates EIF2S1.
* DAPK1/DAPK2/DAPK3 activates BECN1/BECN2 by phosphorylation.
* BAD inhibits the complex of BCL2 + BCL2L1.
* HMGB1/112925668 [HMGB1] activates BECN1/BECN2.
* PIK3R4 activates PIK3C3.
* MTMR3/MTMR4 inhibits 1-Phosphatidyl-1D-myo-inositol 3-phosphate by dephosphorylation.
* 1-Phosphatidyl-1D-myo-inositol 3-phosphate activates WIPI1 group and ZFYVE1.
* MTMR14 inhibits 1-Phosphatidyl-1D-myo-inositol 3-phosphate by dephosphorylation.
* ATG7 activates ATG12 and GABARAPL2 group.
* ATG12 binds ATG5.
* ATG10 activates ATG12.
* ATG16L1/ATG16L2 binds the complex of ATG5 + ATG12.
* RAB33B activates ATG16L1/ATG16L2.
* The complex of ATG12 + ATG5 + ATG16L1/ATG16L2 activates ATG3.
* The complex of ATG12 + ATG5 + ATG16L1/ATG16L2 indirectly activates GABARAPL2 group.
* ATG3 activates GABARAPL2 group.
* PRKCQ indirectly activates GABARAPL2 group.
* ATG4D group (ATG4D, ATG4B, ATG4C, ATG4A) activates GABARAPL2 group.
* CFLAR inhibits ATG3.
* Phosphatidylethanolamine binds GABARAPL2 group.
* GABARAPL2 group binds SQSTM1 group (SQSTM1, NBR1, OPTN, CALCOCO2, TAX1BP1, WDFY3).
* SQSTM1 group binds UBA52 group (UBA52, RPS27A, UBB, 112907861 [RP-L40e]).
* STX17 binds SNAP29.
* SNAP29 binds VAMP8.
* YKT6 binds SNAP29.
* SNAP29 binds STX7.
* GABARAPL2 group binds EPG5, PLEKHM1/112912653 [PLEKHM1], VPS11 group (VPS11, VPS16, VPS18, VPS33A, VPS39, VPS41), BIRC6 and GORASP2/GORASP1.
* EPG5 binds RAB7A/RAB7B.
* GORASP2/GORASP1 binds LAMP1/LAMP2.
* VPS11 group binds RAB7A/RAB7B.
* PLEKHM1/112912653 [PLEKHM1] binds RAB7A/RAB7B.

[Genes]
* PIK3C3 (112918840): phosphatidylinositol 3-kinase catalytic subunit type 3 [K00914; EC 2.7.1.137]
* PIK3CD (112924665): phosphatidylinositol 4,5-bisphosphate 3-kinase catalytic subunit delta isoform [K00922; EC 2.7.1.153]
* PIK3CA (112926217): phosphatidylinositol 4,5-bisphosphate 3-kinase catalytic subunit alpha isoform [K00922; EC 2.7.1.153]
* PIK3CB (112934961): phosphatidylinositol 4,5-bisphosphate 3-kinase catalytic subunit beta isoform [K00922; EC 2.7.1.153]
* PTEN (112931976): phosphatidylinositol 3,4,5-trisphosphate 3-phosphatase and dual-specificity protein phosphatase PTEN isoform X1 [K01110; EC 3.1.3.16, 3.1.3.48, 3.1.3.67]
* CTSB (112926754): cathepsin B isoform X1 [K01363; EC 3.4.22.1]
* CTSL (112908678): LOW QUALITY PROTEIN: cathepsin L1 [K01365; EC 3.4.22.15]
* 112908732: cathepsin L1-like [K01365; EC 3.4.22.15]
* 112912558: cathepsin L1 [K01365; EC 3.4.22.15]
* 112919088: cathepsin L1-like [K01365; EC 3.4.22.15]
* CTSD (112924136): cathepsin D [K01379; EC 3.4.23.5]
* BAD (112924315): bcl2-associated agonist of cell death [K02158]
* BCL2 (112919203): apoptosis regulator Bcl-2 [K02161]
* PIK3R2 (112913170): phosphatidylinositol 3-kinase regulatory subunit beta [K02649]
* PIK3R3 (112914774): phosphatidylinositol 3-kinase regulatory subunit gamma isoform X1 [K02649]
* PIK3R1 (112935820): phosphatidylinositol 3-kinase regulatory subunit alpha isoform X1 [K02649]
* HRAS (112914428): GTPase HRas isoform X1 [K02833]
* 112907861: LOW QUALITY PROTEIN: ubiquitin-60S ribosomal protein L40-like [K02927]
* UBA52 (112913082): ubiquitin-60S ribosomal protein L40 [K02927]
* RPS27A (112915259): ubiquitin-40S ribosomal protein S27a [K02977]
* TRAF6 (112930471): TNF receptor-associated factor 6 [K03175; EC 2.3.2.27]
* EIF2S1 (112927184): eukaryotic translation initiation factor 2 subunit 1 [K03237]
* PRKACA (112908063): cAMP-dependent protein kinase catalytic subunit alpha [K04345; EC 2.7.11.11]
* PRKACB (112924478): cAMP-dependent protein kinase catalytic subunit beta isoform X1 [K04345; EC 2.7.11.11]
* RAF1 (112933694): RAF proto-oncogene serine/threonine-protein kinase isoform X1 [K04366; EC 2.7.11.1]
* MAP2K2 (112935545): dual specificity mitogen-activated protein kinase kinase 2 [K04369; EC 2.7.12.2]
* MAPK1 (112907501): mitogen-activated protein kinase 1 [K04371; EC 2.7.11.24]
* MAPK3 (112929340): mitogen-activated protein kinase 3 [K04371; EC 2.7.11.24]
* PPP2CB (112916103): serine/threonine-protein phosphatase 2A catalytic subunit beta isoform [K04382; EC 3.1.3.16]
* PPP2CA (112917055): serine/threonine-protein phosphatase 2A catalytic subunit alpha isoform [K04382; EC 3.1.3.16]
* MAP3K7 (112923157): mitogen-activated protein kinase kinase kinase 7 isoform X1 [K04427; EC 2.7.11.25]
* MAPK9 (112911881): mitogen-activated protein kinase 9 isoform X1 [K04440; EC 2.7.11.24]
* MAPK8 (112913098): mitogen-activated protein kinase 8 isoform X1 [K04440; EC 2.7.11.24]
* MAPK10 (112919676): mitogen-activated protein kinase 10 isoform X1 [K04440; EC 2.7.11.24]
* AKT3 (112923528): RAC-gamma serine/threonine-protein kinase isoform X1 [K04456; EC 2.7.11.1]
* AKT2 (112928376): RAC-beta serine/threonine-protein kinase [K04456; EC 2.7.11.1]
* AKT1 (112930303): RAC-alpha serine/threonine-protein kinase isoform X1 [K04456; EC 2.7.11.1]
* INS (112924140): insulin [K04526]
* BCL2L1 (112909902): bcl-2-like protein 1 [K04570]
* RPS6KB1 (112917940): ribosomal protein S6 kinase beta-1 isoform X1 [K04688; EC 2.7.11.1]
* RPS6KB2 (112924182): ribosomal protein S6 kinase beta-2 isoform X1 [K04688; EC 2.7.11.1]
* CFLAR (112922876): CASP8 and FADD-like apoptosis regulator [K04724]
* ITPR1 (112913302): inositol 1,4,5-trisphosphate receptor type 1 [K04958]
* IGF1R (112922150): insulin-like growth factor 1 receptor [K05087; EC 2.7.10.1]
* TBK1 (112922304): serine/threonine-protein kinase TBK1 isoform X1 [K05410; EC 2.7.11.10]
* PRKCD (112910129): protein kinase C delta type isoform X1 [K06068; EC 2.7.11.13]
* PDPK1 (112909152): 3-phosphoinositide-dependent protein kinase 1 isoform X1 [K06276; EC 2.7.11.1]
* LAMP1 (112927451): lysosome-associated membrane glycoprotein 1 [K06528]
* LAMP2 (112934458): lysosome-associated membrane glycoprotein 2 isoform X1 [K06528]
* IRS2 (112927496): LOW QUALITY PROTEIN: insulin receptor substrate 2 [K07187]
* PRKAA2 (112926098): 5'-AMP-activated protein kinase catalytic subunit alpha-2 isoform X1 [K07198; EC 2.7.11.31]
* PRKAA1 (112933502): 5'-AMP-activated protein kinase catalytic subunit alpha-1 isoform X1 [K07198; EC 2.7.11.31]
* MTOR (112929738): serine/threonine-protein kinase mTOR [K07203; EC 2.7.11.1]
* RPTOR (112920880): regulatory-associated protein of mTOR isoform X1 [K07204]
* TSC1 (112928006): hamartin isoform X1 [K07206]
* TSC2 (112909041): tuberin isoform X1 [K07207]
* RHEB (112916202): GTP-binding protein Rheb [K07208]
* STK11 (112935466): serine/threonine-protein kinase STK11 isoform X1 [K07298; EC 2.7.11.1]
* CAMKK2 (112935239): calcium/calmodulin-dependent protein kinase kinase 2 isoform X1 [K07359; EC 2.7.11.17]
* KRAS (112917213): GTPase KRas isoform X1 [K07827]
* NRAS (112916766): GTPase NRas [K07828]
* RRAS (112931379): ras-related protein R-Ras [K07829]
* RRAS2 (112927048): ras-related protein R-Ras2 isoform X1 [K07830]
* MRAS (112935006): ras-related protein M-Ras [K07831]
* RAB1A (112934386): ras-related protein Rab-1A [K07874]
* RAB7A (112914472): ras-related protein Rab-7a [K07897; EC 3.6.5.2]
* RAB7B (112914368): Ras-related protein Rab-7B [K07898]
* RAB8A (112913135): ras-related protein Rab-8A [K07901]
* RAB33B (112934926): ras-related protein Rab-33B [K07920]
* RAB39B (112933113): Ras-related protein Rab-39B [K07925]
* MLST8 (112908983): target of rapamycin complex subunit LST8 isoform X1 [K08266]
* HIF1A (112921294): hypoxia-inducible factor 1 alpha [K08268]
* ULK2 (112925011): serine/threonine-protein kinase ULK2 [K08269; EC 2.7.11.1]
* DDIT4 (112924145): DNA-damage-inducible transcript 4 [K08270]
* ATG13 (112924086): autophagy-related protein 13 [K08331]
* PIK3R4 (112932501): phosphoinositide 3-kinase regulatory subunit 4 [K08333; EC 2.7.11.1]
* BECN1 (112910763): beclin [K08334]
* BECN2 (112923422): beclin [K08334]
* ATG12 (112932434): ubiquitin-like protein ATG12 isoform X1 [K08336]
* ATG7 (112933667): ubiquitin-like modifier-activating enzyme ATG7 isoform X1 [K08337]
* ATG5 (112925141): autophagy-related protein 5 [K08339]
* GABARAPL2 (112915678): gamma-aminobutyric acid receptor-associated protein-like 2 [K08341]
* GABARAPL1 (112917289): gamma-aminobutyric acid receptor-associated protein-like 1 [K08341]
* GABARAP (112924822): gamma-aminobutyric acid receptor-associated protein [K08341]
* ATG4D (112908109): cysteine protease ATG4 [K08342; EC 3.4.22.-]
* ATG4B (112911223): cysteine protease ATG4 [K08342; EC 3.4.22.-]
* ATG4C (112926071): cysteine protease ATG4 [K08342; EC 3.4.22.-]
* ATG4A (112932029): cysteine protease ATG4 [K08342; EC 3.4.22.-]
* ATG3 (112913428): ubiquitin-like-conjugating enzyme ATG3 [K08343]
* STX7 (112934704): syntaxin-7 [K08488]
* STX17 (112930833): syntaxin 17 [K08491]
* SNAP29 (112907438): synaptosomal-associated protein 29 [K08509]
* VAMP8 (112916675): vesicle-associated membrane protein 8 [K08512]
* YKT6 (112911692): synaptobrevin homolog YKT6 [K08516]
* UBB (112924926): polyubiquitin-B [K08770]
* DAPK1 (112908665): death-associated protein kinase 1 [K08803; EC 2.7.11.1]
* DAPK2 (112924202): death-associated protein kinase 2 [K08803; EC 2.7.11.1]
* DAPK3 (112935560): death-associated protein kinase 3 [K08803; EC 2.7.11.1]
* ERN1 (112920645): serine/threonine-protein kinase/endoribonuclease IRE1 [K08852; EC 2.7.11.1, 3.1.26.-]
* EIF2AK3 (112916653): eukaryotic translation initiation factor 2-alpha kinase 3 [K08860; EC 2.7.11.1]
* MAP1LC3C (112923423): microtubule-associated protein 1 light chain [K10435]
* MAP1LC3B (112924610): microtubule-associated protein 1 light chain [K10435]
* MAP1LC3A (112928155): microtubule-associated protein 1 light chain [K10435]
* BIRC6 (112933011): baculoviral IAP repeat-containing protein 6 isoform X1 [K10586; EC 2.3.2.23]
* HMGB1 (112918651): high mobility group protein B1 [K10802]
* 112925668: high mobility group protein B1-like [K10802]
* SH3GLB1 (112924498): endophilin-B1 isoform X1 [K11248]
* TANK (112916469): TRAF family member-associated NF-kappa-B activator [K12650]
* SQSTM1 (112932446): sequestosome-1 [K14381]
* BNIP3 (112928796): BCL2/adenovirus E1B 19 kDa protein-interacting protein 3 [K15464]
* IRS1 (112925532): insulin receptor substrate 1 [K16172]
* AKT1S1 (112931404): proline-rich AKT1 substrate 1 isoform X1 [K16184]
* RRAGB (112911722): Ras-related GTP-binding protein A/B [K16185]
* RRAGA (112922004): Ras-related GTP-binding protein A/B [K16185]
* RRAGD (112908384): Ras-related GTP-binding protein C/D [K16186]
* RRAGC (112914933): Ras-related GTP-binding protein C/D [K16186]
* EIF2AK4 (112919935): eIF-2-alpha kinase GCN2 isoform X1 [K16196; EC 2.7.11.1]
* IRS4 (112932035): LOW QUALITY PROTEIN: insulin receptor substrate 4 [K17446]
* RB1CC1 (112929322): RB1-inducible coiled-coil protein 1 isoform X1 [K17589]
* ZFYVE1 (112927242): zinc finger FYVE domain-containing protein 1 [K17603]
* IGBP1 (112907596): immunoglobulin-binding protein 1 [K17606]
* ATG10 (112915522): ubiquitin-like-conjugating enzyme ATG10 isoform X1 [K17888]
* ATG14 (112921403): beclin 1-associated autophagy-related key regulator [K17889]
* ATG16L1 (112925488): autophagy-related protein 16-1 [K17890]
* ATG2A (112924294): autophagy-related protein 2 [K17906]
* ATG2B (112930221): autophagy-related protein 2 [K17906]
* ATG9B (112916219): autophagy-related protein 9 [K17907]
* ATG9A (112922527): autophagy-related protein 9 [K17907]
* WIPI1 (112920739): autophagy-related protein 18 [K17908]
* WIPI2 (112929323): autophagy-related protein 18 [K17908]
* AMBRA1 (112924090): activating molecule in BECN1-regulated autophagy protein 1 [K17985]
* NBR1 (112910737): next to BRCA1 gene 1 protein [K17987]
* PRKCQ (112933595): protein kinase C theta type [K18052; EC 2.7.11.13]
* MTMR3 (112909827): myotubularin-related protein 3 isoform X1 [K18082; EC 3.1.3.48, 3.1.3.64, 3.1.3.95]
* MTMR4 (112917923): myotubularin-related protein 4 isoform X1 [K18082; EC 3.1.3.48, 3.1.3.64, 3.1.3.95]
* MTMR14 (112933749): myotubularin-related protein 14 isoform X1 [K18086; EC 3.1.3.64, 3.1.3.95]
* RUBCN (112913520): run domain Beclin-1 interacting and cysteine-rich containing protein [K19330]
* ATG101 (112921158): autophagy-related protein 101 [K19730]
* OPTN (112933320): optineurin [K19946]
* VPS11 (112920330): vacuolar protein sorting-associated protein 11 [K20179]
* VPS16 (112930105): vacuolar protein sorting-associated protein 16 [K20180]
* VPS18 (112919959): vacuolar protein sorting-associated protein 18 [K20181]
* VPS33A (112935240): vacuolar protein sorting-associated protein 33A [K20182]
* VPS39 (112919980): Vam6/Vps39-like protein vacuolar protein sorting-associated protein 39 [K20183]
* VPS41 (112925802): vacuolar protein sorting-associated protein 41 [K20184]
* DEPTOR (112915950): DEP domain-containing mTOR-interacting protein [K20402]
* ATG16L2 (112928678): autophagy-related protein 16-2 [K20868]
* SUPT20H (112918686): transcription factor SPT20 homolog isoform X1 [K21245]
* NRBF2 (112931057): nuclear receptor-binding factor 2 [K21246]
* TP53INP2 (112928154): tumor protein p53-inducible nuclear protein 2 [K21247]
* VMP1 (112917938): vacuole membrane protein 1 [K21248]
* UVRAG (112928635): UV radiation resistance-associated gene protein [K21249]
* TAX1BP1 (112915695): Tax1-binding protein 1 [K21347]
* CALCOCO2 (112917835): calcium-binding and coiled-coil domain-containing protein 2 [K21348]
* ULK1 (112911606): serine/threonine-protein kinase ULK1 [K21357; EC 2.7.11.1]
* WDFY3 (112919680): WD repeat and FYVE domain-containing protein 3 [K22262]
* WDR45 (112907234): WD repeat-containing protein 45 [K22991]
* WDR45B (112920925): WD repeat-containing protein 45 [K22991]
* 112912653: pleckstrin homology domain-containing family M member 1 [K23282]
* PLEKHM1 (112912673): pleckstrin homology domain-containing family M member 1 [K23282]
* C9orf72 (112927568): guanine nucleotide exchange protein C9orf72 [K23609]
* WDR41 (112919740): WD repeat-containing protein 41 [K23610]
* SMCR8 (112924951): guanine nucleotide exchange protein SMCR8 [K23611]
* EPG5 (112918845): ectopic P granules protein 5 [K23883]
* GORASP2 (112916421): Golgi reassembly-stacking protein [K26797]
* GORASP1 (112921644): Golgi reassembly-stacking protein [K26797]

This pathway is Autophagy - animal - Vulpes vulpes (red fox).
KEGG pathway vvp04140
Class: Cellular Processes > Transport and catabolism
